MapMan bin: Protein homeostasis > protein quality control > mitochondrial Hsp70 chaperone system
Species: Eucalyptus grandis
Database: MapMan bin assignment (PLAZA 5.0)
Identifier: 19.1.3
Parent bin: Protein homeostasis > protein quality control
Child terms with annotated genes: Protein homeostasis > protein quality control > mitochondrial Hsp70 chaperone system > chaperone (mtHsc70) (2); Protein homeostasis > protein quality control > mitochondrial Hsp70 chaperone system > co-chaperone (Hsp40) (2); Protein homeostasis > protein quality control > mitochondrial Hsp70 chaperone system > nucleotide exchange factor (MGE) (2)

Protein homeostasis > protein quality control > mitochondrial Hsp70 chaperone system > chaperone (mtHsc70) (2):
LOC104419853 LOC104452953

Protein homeostasis > protein quality control > mitochondrial Hsp70 chaperone system > co-chaperone (Hsp40) (2):
- LOC104416436 (chaperone protein dnaJ 1, mitochondrial)
- LOC104454675 (chaperone protein dnaJ GFA2, mitochondrial)

Protein homeostasis > protein quality control > mitochondrial Hsp70 chaperone system > nucleotide exchange factor (MGE) (2):
LOC104448183, LOC104450266
